Murein Recycling in Thermobrachium celere DSM 8682
Subsystem of EMBL GEMs Thermobrachium celere DSM 8682, a genome-scale metabolic model of Thermobrachium celere DSM 8682. It holds 8 reactions and 8 genes.
The model file names no subsystems; reactions are grouped by the subsystem or pathway that their identifiers have in BiGG, VMH, KEGG or MetaCyc, so a group may be only a fragment of its pathway.

1. D-alanine-D-alanine dipeptidase (ALAALAD), EC 3.4.13.22
   D-Alanyl-D-alanine + H2O => 2 D-Alanine  (cytosol)
   Genes: WP_018662493.1

2. L-alanyl-gamma-L-glutamate peptidase (LALGP), EC 3.4.13.18
   L-alanine-L-glutamate + H2O => L-Alanine + L-Glutamate  (cytosol)
   Genes: WP_018661009.1

3. Murein D,D-endopeptidase (murein4px4p) (periplasm) (MDDEP1pp)
   H2O + Two disacharide linked murein units, tetrapeptide corsslinked tetrapeptide (A2pm->D-ala) (middle of chain) => Two linked disacharide tetrapeptide murein units (uncrosslinked, middle of chain)  (periplasm)

4. Murein lytic transglycosylase (murein4p4p) (periplasm) (MLTGY1pp)
   Two linked disacharide tetrapeptide murein units (uncrosslinked, middle of chain) => 2 N-Acetyl-D-glucosamine(anhydrous)N-Acetylmuramyl-tetrapeptide  (periplasm)
   Genes: WP_018661934.1 or WP_018663034.1 or WP_084739341.1

5. N-Acetyl-D-glucosamine(anhydrous)N-Acetylmuramyl-tetrapeptide amidase (periplasm) (AGM4PApp)
   N-Acetyl-D-glucosamine(anhydrous)N-Acetylmuramyl-tetrapeptide + H2O => L-alanine-D-glutamate-meso-2,6-diaminoheptanedioate-D-alanine + N-Acetyl-D-glucosamine(anhydrous)N-Acetylmuramic acid  (periplasm)
   Genes: WP_018661026.1 or WP_018661232.1

6. Tetrapeptide (LalaDgluMdapDala) transport via ABC system (periplasm) (4PEPTabcpp)
   ATP [cytosol] + H2O [cytosol] + L-alanine-D-glutamate-meso-2,6-diaminoheptanedioate-D-alanine [periplasm] => L-alanine-D-glutamate-meso-2,6-diaminoheptanedioate-D-alanine [cytosol] + ADP [cytosol] + H+ [cytosol] + Phosphate [cytosol]

7. Tetrapeptide L,D-carboxypeptidase (4PCP)
   L-alanine-D-glutamate-meso-2,6-diaminoheptanedioate-D-alanine + H2O => L-alanine-D-glutamate-meso-2,6-diaminoheptanedioate + D-Alanine  (cytosol)
   Genes: WP_084739301.1

8. UDP-N-acetylmuramate:L-alanyl-gamma-D-glutamyl-meso-diaminopimelate ligase (UM3PL)
   L-alanine-D-glutamate-meso-2,6-diaminoheptanedioate + ATP + UDP-N-acetylmuramate => ADP + H+ + Phosphate + UDP-N-acetylmuramoyl-L-alanyl-D-gamma-glutamyl-meso-2,6-diaminopimelate  (cytosol)